Organism: Agrococcus sediminis. Proteins placed by automatic annotation (unreviewed entries).

Sub-pathway: L-kynurenine from L-tryptophan
Step 1 of 2: tryptophan 2,3-dioxygenase (EC 1.13.11.11). Genes: kynA (FQ330_10505, A0A5M8QB57)
  L-tryptophan + O2 = N-formyl-L-kynurenine [RHEA:24536]

Pathway: L-tryptophan degradation via kynurenine pathway (amino-acid degradation) in Agrococcus sediminis.
